A KEGG organism pathway
Organism: Fervidibacillus halotolerans (Prokaryotes > Bacteria > Bacilli > Fervidibacillus)
The steps and any description are KEGG's general ones. This genome's genes are matched to them by orthology.
Only part of this genome's gene assignments is listed here.

[Reactions]
- Ammonia => L-Glutamine. ATP + L-Glutamate + Ammonia <=> ADP + Orthophosphate + L-Glutamine (R00253, EC 6.3.1.2). Catalysed by glutamine synthetase: glnA (OE105_05215).
- L-Glutamate <=> Ammonia. L-Glutamate + NAD+ + H2O <=> 2-Oxoglutarate + Ammonia + NADH + H+ (R00243, EC 1.4.1.2). Catalysed by glutamate dehydrogenase: OE105_06720.
- L-Glutamate <=> Ammonia. L-Glutamate + NADP+ + H2O <=> 2-Oxoglutarate + Ammonia + NADPH + H+ (R00248, EC 1.4.1.13). Catalysed by glutamate synthase (NADPH) large chain: gltB (OE105_02275).
- L-Glutamine => L-Glutamate. 2 L-Glutamate + NADP+ <=> L-Glutamine + 2-Oxoglutarate + NADPH + H+ (R00114, EC 1.4.1.13). Catalysed by glutamate synthase (NADPH) large chain: gltB.

Name of this pathway: Nitrogen metabolism - Fervidibacillus halotolerans
KEGG pathway fhl00910
Class: Metabolism > Energy metabolism
